# Protein modification > phosphorylation > TKL protein kinase superfamily > receptor-like protein kinase (RLCK-V)

Organism: Eucalyptus grandis
Source: MapMan bin assignment (PLAZA 5.0)

Genes assigned to this bin (10):
LOC104447880, LOC104418832, LOC104415291, LOC104448372, LOC104442127, LOC104457115, LOC104456894, LOC104452638, LOC104425048, LOC104441985

Identifier: 18.4.1.35
Parent bin: Protein modification > phosphorylation > TKL protein kinase superfamily
